Organism: Oryza sativa Japonica Group
Source: MapMan bin assignment (MapMan store resource 541)

Genes assigned to this bin (2):
- LOC4332425 (trifunctional UDP-glucose 4,6-dehydratase/UDP-4-keto-6-deoxy-D-glucose 3,5-epimerase/UDP-4-keto-L-rhamnose-reductase RHM1)
- LOC_Os05g11360

MapMan bin: Carbohydrate metabolism > nucleotide sugar biosynthesis > nucleotide rhamnose biosynthesis > UDP-L-rhamnose synthase (RHM)
Identifier: 3.13.6.1
Parent bin: Carbohydrate metabolism > nucleotide sugar biosynthesis > nucleotide rhamnose biosynthesis
